Pyruvate oxidation in Halalkaliarchaeum desulfuricum AArc-Sl

Genome GCF_002952775.1 (Euryarchaeota); 7 of 10 orthologous groups present.

- AcoB, Pyruvate/2-oxoglutarate/acetoin dehydrogenase complex, dehydrogenase (E1) component, beta subunit (COG0022; EC 1.2.4.1): AArcSl_RS02025 (WP_119814276.1, 332 aa), AArcSl_RS10960 (WP_119818992.1, 342 aa), AArcSl_RS14615 (WP_119820891.1, 333 aa)
  N(6)-[(R)-lipoyl]-L-lysyl-[protein] + pyruvate + H(+) = N(6)-[(R)-S(8)-acetyldihydrolipoyl]-L-lysyl-[protein] + CO2
- AceF, Pyruvate/2-oxoglutarate dehydrogenase complex, dihydrolipoamide acyltransferase (E2) component (COG0508; EC 2.3.1.12): AArcSl_RS02030 (WP_119814279.1, 544 aa), AArcSl_RS10965 (WP_119818995.1, 85 aa)
  N(6)-[(R)-dihydrolipoyl]-L-lysyl-[protein] + acetyl-CoA = N(6)-[(R)-S(8)-acetyldihydrolipoyl]-L-lysyl-[protein] + CoA
- PorA, Pyruvate:ferredoxin oxidoreductase or related 2-oxoacid:ferredoxin oxidoreductase, alpha subunit (COG0674; EC 1.2.7.1): AArcSl_RS00590 (WP_217563482.1, 405 aa), AArcSl_RS05710 (WP_119816261.1, 631 aa), AArcSl_RS07780 (WP_119817325.1, 590 aa), AArcSl_RS09335 (WP_119818123.1, 406 aa), AArcSl_RS09355 (WP_217563435.1, 395 aa), AArcSl_RS12240 (WP_119819645.1, 382 aa)
  2 oxidized [2Fe-2S]-[ferredoxin] + pyruvate + CoA = 2 reduced [2Fe-2S]-[ferredoxin] + acetyl-CoA + CO2 + H(+)
- PorB, Pyruvate:ferredoxin oxidoreductase or related 2-oxoacid:ferredoxin oxidoreductase, beta subunit (COG1013; EC 1.2.7.1): AArcSl_RS00595 (WP_119813712.1, 318 aa), AArcSl_RS05705 (WP_119816258.1, 312 aa), AArcSl_RS07775 (WP_119817322.1, 287 aa), AArcSl_RS09340 (WP_119818126.1, 313 aa), AArcSl_RS09360 (WP_119818132.1, 284 aa), AArcSl_RS12235 (WP_217563449.1, 458 aa)
  2 oxidized [2Fe-2S]-[ferredoxin] + pyruvate + CoA = 2 reduced [2Fe-2S]-[ferredoxin] + acetyl-CoA + CO2 + H(+)
- PorG, Pyruvate:ferredoxin oxidoreductase or related 2-oxoacid:ferredoxin oxidoreductase, gamma subunit (COG1014; EC 1.2.7.1): AArcSl_RS00580 (WP_119813706.1, 179 aa), AArcSl_RS05710 (WP_119816261.1, 631 aa), AArcSl_RS07780 (WP_119817325.1, 590 aa), AArcSl_RS09325 (WP_119818117.1, 180 aa), AArcSl_RS09365 (WP_119818135.1, 196 aa), AArcSl_RS12235 (WP_217563449.1, 458 aa)
  2 oxidized [2Fe-2S]-[ferredoxin] + pyruvate + CoA = 2 reduced [2Fe-2S]-[ferredoxin] + acetyl-CoA + CO2 + H(+)
- AcoA, TPP-dependent pyruvate or acetoin dehydrogenase subunit alpha (COG1071; EC 1.2.4.1): AArcSl_RS02020 (WP_119821664.1, 369 aa), AArcSl_RS07230 (WP_119817030.1, 358 aa), AArcSl_RS10955 (WP_119818989.1, 348 aa), AArcSl_RS14620 (WP_119820893.1, 344 aa)
  N(6)-[(R)-lipoyl]-L-lysyl-[protein] + pyruvate + H(+) = N(6)-[(R)-S(8)-acetyldihydrolipoyl]-L-lysyl-[protein] + CO2
- PorD, Pyruvate:ferredoxin oxidoreductase or related 2-oxoacid:ferredoxin oxidoreductase, delta subunit (COG1144; EC 1.2.7.1): AArcSl_RS00585 (WP_119813708.1, 90 aa), AArcSl_RS09330 (WP_119818120.1, 159 aa)
  2 oxidized [2Fe-2S]-[ferredoxin] + pyruvate + CoA = 2 reduced [2Fe-2S]-[ferredoxin] + acetyl-CoA + CO2 + H(+)
Not found in this genome: PflD (COG1882), AceE (COG2609), PDC1 (COG3961)
